Coenzyme A biosynthesis in Pseudarthrobacter siccitolerans

Class: Cofactor biosynthesis. Proteins placed by automatic annotation (unreviewed entries).

Sub-pathway: CoA from (R)-pantothenate
Step 1 of 5: pantothenate kinase (EC 2.7.1.33). Genes: coaA (ARTSIC4J27_1300, A0A024GZI2)
  (R)-pantothenate + ATP = (R)-4'-phosphopantothenate + ADP + H(+) [RHEA:16373]
Step 3 of 5: phosphopantothenoylcysteine decarboxylase (EC 4.1.1.36); phosphopantothenate--cysteine ligase (CTP) (EC 6.3.2.5). Genes: coaBC (ARTSIC4J27_1955, A0A024H1G3)
  N-[(R)-4-phosphopantothenoyl]-L-cysteine + H(+) = (R)-4'-phosphopantetheine + CO2 [RHEA:16793]
  (R)-4'-phosphopantothenate + L-cysteine + CTP = N-[(R)-4-phosphopantothenoyl]-L-cysteine + CMP + diphosphate + H(+) [RHEA:19397]
Step 4 of 5: pantetheine-phosphate adenylyltransferase (EC 2.7.7.3). Genes: coaD (ARTSIC4J27_1693, A0A024H1W7)
  (R)-4'-phosphopantetheine + ATP + H(+) = 3'-dephospho-CoA + diphosphate [RHEA:19801]
Step 5 of 5: dephospho-CoA kinase (EC 2.7.1.24). Genes: coaE (ARTSIC4J27_2404, A0A024H3Y3)
  3'-dephospho-CoA + ATP = ADP + CoA + H(+) [RHEA:18245]
